L-homocysteine biosynthesis in Chitinophaga tropicalis

Class: Amino-acid biosynthesis. Proteins placed by automatic annotation (unreviewed entries).

Sub-pathway: L-homocysteine from S-adenosyl-L-homocysteine
Step 1 of 1: adenosylhomocysteinase (EC 3.13.2.1). Genes: ahcY (GO493_17490, A0A7K1U6S8)
  S-adenosyl-L-homocysteine + H2O = L-homocysteine + adenosine [RHEA:21708]
